DNA damage response > mismatch repair (MMR) > MLH1-PMS1 heterodimer
Schrenkiella parvula, MapMan bin assignment (PLAZA 5.0)

Identifier: 14.7.2
Parent bin: DNA damage response > mismatch repair (MMR)
Child terms with annotated genes: DNA damage response > mismatch repair (MMR) > MLH1-PMS1 heterodimer > component MLH1 (1); DNA damage response > mismatch repair (MMR) > MLH1-PMS1 heterodimer > component PMS1 (1)

DNA damage response > mismatch repair (MMR) > MLH1-PMS1 heterodimer > component MLH1 (1):
- Sp6g08400

DNA damage response > mismatch repair (MMR) > MLH1-PMS1 heterodimer > component PMS1 (1):
- Sp6g02370
